L-homocysteine biosynthesis in Streptomyces cyaneochromogenes

Class: Amino-acid biosynthesis. Proteins placed by automatic annotation (unreviewed entries).

Sub-pathway: L-homocysteine from S-adenosyl-L-homocysteine
Step 1 of 1: adenosylhomocysteinase (EC 3.13.2.1). Genes: ahcY (EJ357_18195, A0A3Q9EMY5)
  S-adenosyl-L-homocysteine + H2O = L-homocysteine + adenosine [RHEA:21708]
